MapMan bin: Cell cycle organisation > mitosis and meiosis > sister chromatid separation > spindle assembly checkpoint machinery
Species: Allium sativum
Database: MapMan bin assignment (PLAZA 5.0)
Identifier: 13.3.4.5
Parent bin: Cell cycle organisation > mitosis and meiosis > sister chromatid separation
Child terms with annotated genes: Cell cycle organisation > mitosis and meiosis > sister chromatid separation > spindle assembly checkpoint machinery > mitotic checkpoint kinase (BUB1) (1); Cell cycle organisation > mitosis and meiosis > sister chromatid separation > spindle assembly checkpoint machinery > checkpoint protein (BUB3) (1); Cell cycle organisation > mitosis and meiosis > sister chromatid separation > spindle assembly checkpoint machinery > checkpoint protein (MAD1) (1); Cell cycle organisation > mitosis and meiosis > sister chromatid separation > spindle assembly checkpoint machinery > checkpoint protein (MAD2) (1); Cell cycle organisation > mitosis and meiosis > sister chromatid separation > spindle assembly checkpoint machinery > checkpoint protein (MAD3/BUBR1) (3); Cell cycle organisation > mitosis and meiosis > sister chromatid separation > spindle assembly checkpoint machinery > mitotic checkpoint kinase (MPS1) (2); Cell cycle organisation > mitosis and meiosis > sister chromatid separation > spindle assembly checkpoint machinery > checkpoint protein (TANMEI) (1); Cell cycle organisation > mitosis and meiosis > sister chromatid separation > spindle assembly checkpoint machinery > checkpoint protein (RAD17) (3)

Cell cycle organisation > mitosis and meiosis > sister chromatid separation > spindle assembly checkpoint machinery > mitotic checkpoint kinase (BUB1) (1):
- Asa7G06584

Cell cycle organisation > mitosis and meiosis > sister chromatid separation > spindle assembly checkpoint machinery > checkpoint protein (BUB3) (1):
- Asa6G04783

Cell cycle organisation > mitosis and meiosis > sister chromatid separation > spindle assembly checkpoint machinery > checkpoint protein (MAD1) (1):
Asa2G02855

Cell cycle organisation > mitosis and meiosis > sister chromatid separation > spindle assembly checkpoint machinery > checkpoint protein (MAD2) (1):
Asa5G02551

Cell cycle organisation > mitosis and meiosis > sister chromatid separation > spindle assembly checkpoint machinery > checkpoint protein (MAD3/BUBR1) (3):
Asa1G03174 Asa1G03173 Asa6G05472

Cell cycle organisation > mitosis and meiosis > sister chromatid separation > spindle assembly checkpoint machinery > mitotic checkpoint kinase (MPS1) (2):
- Asa7G02635
- Asa2G00246

Cell cycle organisation > mitosis and meiosis > sister chromatid separation > spindle assembly checkpoint machinery > checkpoint protein (TANMEI) (1):
Asa7G00907

Cell cycle organisation > mitosis and meiosis > sister chromatid separation > spindle assembly checkpoint machinery > checkpoint protein (RAD17) (3):
Asa0G03866, Asa6G04360, Asa4G03506
